Pathway: Teichoic acid biosynthesis - Pseudomonas triclosanedens
KEGG pathway ptrl00552
Organism: Pseudomonas triclosanedens (Prokaryotes > Bacteria > other Gammaproteobacteria > Pseudomonas)
Projected from a reference pathway through KEGG orthologs, so not all of it need apply to this organism.
Only part of this genome's gene assignments is listed here.
Class: Metabolism > Glycan biosynthesis and metabolism

Reactions
- di-trans,poly-cis-Undecaprenyl diphosphate => di-trans,poly-cis-Undecaprenyl phosphate. di-trans,poly-cis-Undecaprenyl diphosphate + H2O <=> di-trans,poly-cis-Undecaprenyl phosphate + Orthophosphate (R05627, EC 3.6.1.27). Catalysed by undecaprenyl-diphosphatase: OU419_13370, OU419_16590.
- UDP-N-acetyl-alpha-D-glucosamine => UDP-2-acetamido-4-dehydro-2,6-dideoxyglucose. UDP-N-acetyl-alpha-D-glucosamine <=> UDP-2-acetamido-4-dehydro-2,6-dideoxyglucose + H2O (R10266, EC 4.2.1.135). Catalysed by UDP-N-acetylglucosamine 4,6-dehydratase: OU419_20215.
